RNA processing > RNA 5'-end capping
Chara braunii, MapMan bin assignment (PLAZA 5.0)

Identifier: 16.1
Parent bin: RNA processing
Child terms with annotated genes: RNA processing > RNA 5'-end capping > mRNA capping enzyme (2); RNA processing > RNA 5'-end capping > mRNA cap methyltransferase (2); RNA processing > RNA 5'-end capping > CBP80-CBP20 mRNA Cap-Binding complex (CBC) (2)

RNA processing > RNA 5'-end capping > mRNA capping enzyme (2):
CBR_g49290, CBR_g49284

RNA processing > RNA 5'-end capping > mRNA cap methyltransferase (2):
CBR_g12774, CBR_g52011

RNA processing > RNA 5'-end capping > CBP80-CBP20 mRNA Cap-Binding complex (CBC) (2):
CBR_g4062, CBR_g4015
